Protein biosynthesis (part 2 of 2)
Brassica napus, MapMan bin assignment (PLAZA 5.0)

Identifier: 17
Child terms with annotated genes: Protein biosynthesis > ribosome biogenesis (1320); Protein biosynthesis > aminoacyl-tRNA synthetase activities (188); Protein biosynthesis > mRNA quality control (93); Protein biosynthesis > translation initiation (244); Protein biosynthesis > translation elongation (93); Protein biosynthesis > translation termination (9); Protein biosynthesis > organelle machinery (488)

Protein biosynthesis > ribosome biogenesis, continued:
C02p07790, C03p68740, A06p38930, C02p14420, A08p30360, A05p45070, C09p73080, C03p30790, A05p32850, A08p04560, A02p16020, A08p34460, A09p45670, A09p68900, C09p67050, A04p16230, A01p42180, C05p22490, C09p25070, BNapus_Darmor_BZH_scaffold_78p00840, C08p49320, C03p31060, C08p35880, A01p13740, A05p31000,
C03p08010, A07p13920, C06p42850, C03p24730, A08p21070, A04p04430, C09p05500, A01p10750, A10p21140, C02p07950, C02p56230, C07p25600, C03p26180, C02p35790, A04p28770, C03p03050, C05p37300, A09p44970, C01p22640, A06p10300

Protein biosynthesis > aminoacyl-tRNA synthetase activities (188):
C04p45390, A01p07050, C02p19590, A09p64300, A08p17840, C08p47910, A04p04540, BNapus_Darmor_BZH_scaffold_99p00190, A02p11770, BNapus_Darmor_BZH_scaffold_122p00030, A03p13240, A07p13390, C07p39660, A09p65400, C08p16790, C09p31950, C09p70380, C09p48990, C07p41380, C07p54790, A03p15570, A04p20060, A05p14340, A01p04580, C08p06470,
C08p09840, A03p44470, C09p61050, C08p07710, C09p06360, BNapus_Darmor_BZH_scaffold_38p00390, C07p40910, C05p54390, A08p27330, C04p19120, C06p18420, C03p15510, A07p19840, C05p12580, C09p06250, C03p55280, C07p15700, C08p30620, A06p37060, C05p25160, C07p20010, A09p54220, A08p17440, A09p50920, C09p48270,
C06p28090, A07p25850, A03p56590, A06p03300, A09p05320, A09p57990, A04p08440, BNapus_Darmor_BZH_scaffold_78p01040, A09p60040, BNapus_Darmor_BZH_scaffold_232p00120, A09p48330, A03p35240, A03p60590, C06p07700, A01p08930, C03p86910, C03p42860, C04p42150, BNapus_Darmor_BZH_scaffold_78p00900, C04p02140, A08p12980, C02p59120, C09p50660, C08p41200, A03p43590,
C05p23890, C06p15310, A08p20810, A08p25670, C04p36970, A04p16340, A06p37450, A03p61670, A06p30760, A05p40770, A08p31910, A10p29970, A05p36040, C08p49360, C03p18200, A03p33090, A09p46610, C09p05790, C08p33670, C09p10190, A05p20290, C03p83380, A07p29020, A06p38600, A04p14990,
C03p89530, A09p61990, A09p05760, C03p45100, A07p11280, C07p17030, C08p28930, A03p37240, C04p55740, A07p01960, A08p11000, A07p10180, C07p04090, C05p59880, BNapus_Darmor_BZH_scaffold_133p00140, A06p10670, A09p39220, A10p22510, C02p11280, C02p58140, A02p39390, C08p43600, C07p59400, A02p38650, A02p41650,
A08p33190, A08p24260, C08p45570, C05p07670, A01p17560, C03p36250, C03p40250, A04p11660, C05p34040, C01p07800, C05p28620, A10p23060, A02p37850, A09p24920, A03p33070, C03p62220, C01p04970, C04p50830, C03p75020, C06p05260, C08p37080, C03p72940, C04p45860, A03p29960, C08p14990,
A01p17940, A08p17410, C07p58490, A09p05640, C09p41940, C04p37220, BNapus_Darmor_BZH_scaffold_99p00050, A03p53410, C03p77020, BNapus_Darmor_BZH_scaffold_122p00160, C02p57010, A08p03280, A10p10070, A03p38240, C04p49170, A07p23930, C06p32790, A08p06650, C03p42840, A04p12210, C01p22130, A01p40810, A09p60160, C06p25160, A01p20060,
A10p14040, A09p36620, A10p14550, C03p86430, C03p40270, C03p40860, C03p53620, A03p33670, A05p01840, C05p56200, C09p60360, C01p25200, C07p51720

Protein biosynthesis > mRNA quality control (93):
A03p21980, C03p50590, C05p00070, A06p39490, A08p02680, C05p16390, A07p26440, C08p17490, A09p03110, A03p27560, C03p05380, C08p45110, C05p13410, A02p00570, C08p54180, A06p08020, C04p01080, A05p00940, A01p00570, A10p20300, C05p47770, C04p72500, A03p41390, A03p57410, A02p05540,
C03p33270, A06p11180, A07p04860, C07p55620, A08p10310, A08p31340, A09p60110, A06p11280, C06p06630, A09p63310, C06p12110, C06p13130, C07p07830, A09p69360, C03p90160, A08p08420, A01p34950, A06p12590, C03p26070, C04p21810, BNapus_Darmor_BZH_scaffold_38p02470, C03p78120, A05p29840, A08p31660, A05p16120,
C01p00700, A10p15850, A05p24170, A08p33480, C05p09620, C09p03270, A03p12250, C08p14470, C08p53940, C07p38780, A08p23450, A08p30570, C02p04560, C01p23890, C05p13300, C05p14890, A09p60810, A10p00100, A09p32580, C02p56180, A06p02460, A03p04670, A08p32550, A04p34720, C08p44400,
A06p14120, A02p30660, C03p14380, A05p19520, C09p50300, C08p15740, A01p18940, C01p44360, C09p29220, C09p56900, C05p45030, C08p17080, C06p28830, C08p18340, C08p32910, C02p48200, C08p43550, C05p37840

Protein biosynthesis > translation initiation (244):
A01p04340, A01p07550, A01p10070, A01p18270, A01p39720, A02p04740, A02p05570, A02p08140, A02p12710, A02p13100, A02p13440, A02p17390, A02p17960, A02p18170, A02p20910, A02p23930, A02p26260, A02p35490, A03p00040, A03p07220, A03p08650, A03p14370, A03p22410, A03p22700, A03p29350,
A03p32840, A03p37040, A03p38550, A03p44360, A03p45470, A03p54220, A03p57100, A03p60240, A03p60490, A03p61920, A04p01770, A04p03210, A04p09870, A04p10590, A04p11530, A04p15210, A04p16550, A04p17830, A04p19190, A04p29890, A05p06140, A05p06430, A05p10730, A05p11000, A05p11190,
A05p11210, A05p16340, A05p16480, A05p17680, A05p17700, A05p30260, A05p33130, A05p35490, A05p37990, A05p40900, A05p45080, A06p00410, A06p00710, A06p03400, A06p03760, A06p07620, A06p32650, A06p36360, A06p39960, A06p41160, A06p42040, A06p47300, A07p05250, A07p06690, A07p10550,
A07p27810, A07p29920, A07p30610, A07p33090, A07p37920, A07p38520, A07p38880, A07p43110, A08p01030, A08p01060, A08p04270, A08p09820, A08p13460, A08p17140, A08p17720, A08p20520, A08p28440, A08p29040, A08p32510, A08p33760, A08p37080, A09p14590, A09p21050, A09p25330, A09p27650,
A09p31600, A09p36820, A09p49130, A09p50210, A09p51040, A09p51690, A09p56110, A09p56960, A09p63480, A09p64720, A09p68000, A10p02590, A10p05500, A10p12270, A10p19120, A10p20220, A10p21390, A10p30350, BNapus_Darmor_BZH_scaffold_109p00130, BNapus_Darmor_BZH_scaffold_113p00190, BNapus_Darmor_BZH_scaffold_38p01270, BNapus_Darmor_BZH_scaffold_38p02380, BNapus_Darmor_BZH_scaffold_97p00330, C01p04740, C01p05390,
C01p08180, C01p11890, C01p23270, C01p50680, C02p09550, C02p09700, C02p10510, C02p13790, C02p21240, C02p21740, C02p29100, C02p29850, C02p30200, C02p32730, C02p37720, C02p41770, C02p53040, C02p53060, C02p54210, C02p59370, C03p00180, C03p08220, C03p10090, C03p16750, C03p18400,
C03p26570, C03p26910, C03p35460, C03p39970, C03p44880, C03p46670, C03p54950, C03p54970, C03p56440, C03p75680, C03p86100, C03p86770, C03p92140, C03p92210, C04p07080, C04p07500, C04p13820, C04p14540, C04p32490, C04p35090, C04p36400, C04p43290, C04p43350, C04p44240, C04p45270,
C04p49430, C04p52690, C04p54590, C04p67960, C05p02390, C05p09210, C05p21670, C05p28380, C05p45780, C05p50070, C05p53800, C05p56750, C05p60000, C06p04350, C06p09640, C06p10030, C06p10040, C06p11300, C06p15760, C06p15780, C06p17380, C06p17610, C06p18300, C06p25420, C06p30770,
C06p34190, C06p35390, C06p39360, C06p45820, C06p46700, C06p47030, C06p51760, C07p08350, C07p10160, C07p16160, C07p27040, C07p35440, C07p36500, C07p42150, C07p52210, C07p52590, C07p54960, C07p58150, C07p59570, C08p00920, C08p04540, C08p10200, C08p13990, C08p15780, C08p20660,
C08p21670, C08p31440, C08p32690, C08p33860, C08p34420, C08p39040, C08p39920, C08p46930, C08p48480, C08p52440, C09p17670, C09p26790, C09p32330, C09p35000, C09p46380, C09p55190, C09p56810, C09p70790, C09p75580

Protein biosynthesis > translation elongation (93):
- C08p16430
- A06p22170
- C05p62770
- C05p24380
- C06p06420
- A03p45650
- A09p40040
- C08p34620
- A09p36310
- A09p50940
- C03p76490
- A08p27440
- C09p70810
- C09p56790
- A05p14180
- A09p36320
- C03p65030
- A06p05060
- C02p58900
- A05p06340
- C05p07690
- A10p17610
- A09p51890
- C07p32470
- A02p05590
- C08p50250
- A04p27410
- A05p37550
- A04p30020
- C01p07160
- A01p06490
- A07p35700
- A08p24560
- C03p56710
- A05p43000
- C07p07870
- A06p29790
- C08p49350
- C04p07290
- A10p20200
- C08p13630
- A06p28730
- C06p40520
- C09p53020
- A09p66090
- C02p11730
- A06p06320
- C03p68810
- C07p15440
- C06p25240
- C03p40820
- C07p36330
- A09p65390
- A09p28810
- A03p11150
- C02p11750
- A08p35400
- A08p24620
- BNapus_Darmor_BZH_scaffold_38p02360
- C09p44220
- C01p38210
- C04p18550
- C03p76560
- A03p37290
- C02p42500
- C08p50240
- C07p19480
- A07p23970
- A09p66100
- C05p29060
- C03p45150
- C03p11080
- C05p29070
- C09p36600
- C05p56110
- A03p09500
- A02p39260
- C08p33760
- A08p18520
- A07p13030
- C08p13090
- C04p64950
- A03p33620
- A10p30370
- C07p15420
- A02p17520
- C03p72290
- C03p12850
- C03p63600
- A08p24550
- C09p64760
- A10p25690
- A08p34430

Protein biosynthesis > translation termination (9):
- A01p11200
- A01p39960
- A03p38300
- A03p51760
- A08p14270
- C01p13240
- C03p46500
- C03p81850
- C07p50300

Protein biosynthesis > organelle machinery (488):
C04p40770, A03p40820, C03p08020, A04p00220, C06p17510, C05p09760, A08p31300, C09p07180, A10p20820, A09p23350, BNapus_Darmor_BZH_scaffold_287p00030, A06p40870, C01p39120, A06p23260, A09p08760, A06p34130, A05p43710, C03p38110, C03p40580, C04p42970, C06p23130, C03p60860, A03p30720, A08p13230, A04p09400,
A02p23300, A09p66580, C01p22900, A02p10140, A07p40910, C07p62540, BNapus_Darmor_BZH_scaffold_253p00350, C03p28540, C01p04180, C02p16840, A03p32350, A07p33470, A02p11320, C03p38140, A06p42360, C08p17770, C05p50730, C05p48970, C07p62810, BNapus_Darmor_BZH_scaffold_188p00120, C03p52430, C06p22020, A02p23990, C07p13360, C05p52040,
C04p03490, A05p02860, C01p04060, A03p42710, A07p22040, C09p07630, C04p29830, BNapus_Darmor_BZH_scaffold_287p00180, A04p18380, A02p02420, C03p38990, C03p11490, A01p06810, A02p22280, A01p19710, A10p24760, C06p22960, C09p40130, A03p23920, A06p04970, C03p37420, A01p35480, A08p08060, C07p37000, A05p36420,
C05p05910, A03p05170, A10p05890, A05p04180, C09p24720, C04p50930, BNapus_Darmor_BZH_scaffold_253p00050, A02p38770, A09p56610, C04p63850, C06p51700, C09p28310, C04p48040, C03p58060, C04p35630, A04p07210, C04p30040, C01p52890, C03p47570, A09p28030, A04p00460, C03p39400, C07p29360, C07p37010, A01p31250,
A02p15220, A02p35140, C08p04210, C01p10470, A03p08530, A03p31970, C02p62220, C09p28280, C05p63290, C04p53670, C04p04950, A03p65440, A10p23270, A07p43050, C06p49340, C05p13550, C03p09940, A03p63110, A10p21600, C09p29480, C02p18700, C03p82880, C09p40100, C01p46710, C06p53910,
A10p23630, A03p32340, C01p22930, A04p09560, C07p61690, C05p32430, A08p14750, A03p43380, A05p16360, C08p44760, A06p33230, C09p74740, C02p06670, C06p20230, A09p33350, A01p26720, A05p32330, C03p46130, A06p11880, A09p22150, C08p06840, C08p29470, C07p06090, A09p05450, A07p35030,
C09p35600, A10p10560, A03p39200, A06p22370, C07p61180, A09p03290, C07p41140, C04p54460, A02p43790, BNapus_Darmor_BZH_scaffold_147p00020, C03p37530, C02p15280, C07p60740, A07p23120, A02p26340, C04p00940, C02p35700, A09p37340, A01p38830, BNapus_Darmor_BZH_scaffold_287p00200, C01p22870, A04p26030, C01p39820, C04p63370, C02p54500,
C06p23830, A03p33340, BNapus_Darmor_BZH_scaffold_234p00060, A09p14390, A09p59050, C04p62980, A06p38180, A09p49780, C05p15000, A02p43620, C08p51940, C09p44940, A10p03720, C01p07550, C05p54820, C09p00670, C04p09540, A09p47210, C09p40390, A09p37440, C06p23030, A02p02000, C02p35090, A08p22720, C04p55920,
BNapus_Darmor_BZH_scaffold_188p00130, C02p06210, C07p58160, C04p30340, A02p43630, A08p08790, C04p15650, C02p25030, C05p31050, C03p35390, C06p37480, A09p45220, C09p40120, A03p52410, A03p60250, A10p25980, C08p42330, BNapus_Darmor_BZH_scaffold_253p00240, A08p31030, C02p43580, C05p15990, A05p02400, C02p58320, A03p63610, C03p53300,
A01p07260, C09p35540, A07p02340, C03p88060, C04p14510, C09p29560, A06p12700, A06p40860, C07p27470, BNapus_Darmor_BZH_scaffold_287p00270, C09p17730, A03p09130, A10p12420, A06p23300, A06p35310, A06p47080, C03p48850, A03p06840, C03p39390, BNapus_Darmor_BZH_scaffold_253p00390, C02p53770, A09p06460, A04p26440, C06p21370, A03p29140,
A09p25090, A06p46130, C02p28770, A09p06900, C03p87960, A04p20210, C05p05290, C09p32130, C08p05150, A03p34480, A09p28100, A03p20200, C04p03910, A05p26470, C09p59250, C01p00890, A09p05060, A07p04140, C07p06570, A09p67570, A09p66160, C04p05970, C02p62560, BNapus_Darmor_BZH_scaffold_287p00070, C03p57690,
C09p63590, A04p09410, A07p31190, A04p14010, A03p09910, A10p11820, C03p05970, C01p07060, C09p19280, A07p08550, A06p37330, C08p50760, C08p27420, C09p62480, A07p31910, A04p03610, A05p12050, A09p16030, C05p15640, A08p18600, C02p07380, C09p57700, A05p40060, A05p11160, A05p00010,
C02p60180, A04p25750, C08p44990, A08p21130, A09p61160, A07p03810, A06p45220, C01p22950, C05p05390, A09p61430, C05p46800, C09p45840, A09p02250, A03p06530, A07p00590, C08p32160, A01p40680, A07p40610, C02p37840, A03p29300, C09p30110, C04p27150, C09p03490, C05p61210, C09p09930,
A07p45080, C08p17530, C06p52530, C04p53650, A10p33800, A06p18660, A03p64230, A01p03780, A09p34510, A09p00050, A02p01180, C03p41940, A05p33720, A03p24660, C07p16610, C06p48980, A05p34280, A05p30870, BNapus_Darmor_BZH_scaffold_253p00110, A01p00780, C03p07550, C03p38130, A03p30840, A09p08770, BNapus_Darmor_BZH_scaffold_253p00370,
C01p34110, A09p45210, A09p22910, C09p21580, C02p60160, BNapus_Darmor_BZH_scaffold_188p00100, A06p13140, A02p08860, A06p34500, C05p03420, C08p32500, A03p65840, C02p63940, A04p18400, A02p09830, A02p02960, A05p37030, C02p14770, C03p59220, C03p07840, C09p61340, C06p21400, C08p39560, A09p54980, A09p54760,
C01p08020, A05p41960, C04p02850, C01p49380, C07p04460, C09p17310, A02p04550, A09p14650, C04p32130, C05p59120, C08p37620, C02p43590, C09p40110, BNapus_Darmor_BZH_scaffold_234p00200, C03p64380, C06p42840, A10p05770, C09p62870, A06p31470, A03p60400, C06p32950, C03p04680, C07p30880, C02p43570, A06p11430,
A01p36790, A03p38040, C09p61890, A01p30780, C06p22950, A09p45240, C05p39630, C01p22940, A03p07040, C09p02350, C09p30100, C07p34980, A02p35660, C03p75510, C03p61490, C05p41060, C07p40030, C06p36240, C07p01050, BNapus_Darmor_BZH_scaffold_253p00340, A06p08200, A07p34000, C03p10660, C01p51960, A09p03530,
C09p65060, A10p24010, A04p11060, A05p05120, BNapus_Darmor_BZH_scaffold_38p01760, A04p00070, A08p25330, A07p29120, C09p59230, C07p50870, C01p01510, C06p23020, A01p08930, C03p74560, A07p43900, A01p03870, C07p44050, A05p03340, C03p29400, C09p09960, A01p40420, A02p21790, C06p22970, C04p22280, A08p04780,
A05p07890, A09p50130, A06p23130, C05p14060, C02p60170, C09p42780, BNapus_Darmor_BZH_scaffold_287p00190, A03p04230, C05p55460, C09p05470, C05p46550, A09p23360, C06p39860, A02p42340, C05p27750, C02p07600, A10p24190, A05p00780, C03p88440, C01p14350, C08p24080, C02p28720, A10p14260, C02p41880, C02p37040,
A02p06080, C08p50320, C03p49710, A01p12050, C08p37890, A08p19020, C06p03190, C02p16370, A05p30670, A06p32070, C03p57670, A02p02770, A03p14540
